A KEGG organism pathway
Organism: Pituophis catenifer annectens (San Diego gophersnake) (Eukaryotes > Animals > Reptiles > Squamata)
Genes are placed on KEGG's reference pathway by orthology. The organism may not use every step.

Genes
139321435: heat shock cognate 71 kDa protein-like [K03283]
BOLA1 (139322149): (RefSeq) bolA-like protein 1 [K03283]
139322151: heat shock 70 kDa protein 1-like [K03283]
HSPA8 (139323173): (RefSeq) heat shock cognate 71 kDa protein [K03283]
SNW1 (139315077): SNW domain-containing protein 1 [K06063]
PPIE (139320900): peptidyl-prolyl isomerase E (cyclophilin E) [K09564; EC 5.2.1.8]
PPIH (139325957): peptidyl-prolyl isomerase H (cyclophilin H) [K09567; EC 5.2.1.8]
PRPF19 (139308261): pre-mRNA-processing factor 19 [K10599; EC 2.3.2.27]
139327471: pre-mRNA-processing factor 19 [K10599; EC 2.3.2.27]
SNRPB (139314605): small nuclear ribonucleoprotein B and B' [K11086]
SNRPD1 (139316414): small nuclear ribonucleoprotein D1 [K11087]
SNRPD3 (139322266): small nuclear ribonucleoprotein D3 [K11088]
SNRPA (139320823): U1 small nuclear ribonucleoprotein A [K11091]
SNRPA1 (139323834): U2 small nuclear ribonucleoprotein A' [K11092]
SNRNP70 (139317366): U1 small nuclear ribonucleoprotein 70kDa [K11093]
SNRPB2 (139326397): U2 small nuclear ribonucleoprotein B'' [K11094]
SNRPC (139314166): U1 small nuclear ribonucleoprotein C [K11095]
SNRPD2 (139321503): small nuclear ribonucleoprotein D2 [K11096]
SNRPE (139314199): small nuclear ribonucleoprotein E [K11097]
SNRPF (139319553): small nuclear ribonucleoprotein F [K11098]
SART1 (139322283): U4/U6.U5 tri-snRNP-associated protein 1 [K11984]
LSM2 (139309363): U6 snRNA-associated Sm-like protein LSm2 [K12621]
LSM3 (139309514): U6 snRNA-associated Sm-like protein LSm3 [K12622]
LSM4 (139308259): U6 snRNA-associated Sm-like protein LSm4 [K12623]
LSM6 (139320374): U6 snRNA-associated Sm-like protein LSm6 [K12625]
LSM7 (139317797): U6 snRNA-associated Sm-like protein LSm7 [K12626]
LSM8 (139318991): U6 snRNA-associated Sm-like protein LSm8 [K12627]
PRPF4 (139325896): U4/U6 small nuclear ribonucleoprotein PRP4 [K12662]
PPIL1 (139314139): peptidyl-prolyl cis-trans isomerase-like 1 [K12733; EC 5.2.1.8]
HNRNPA3 (139308655): heterogeneous nuclear ribonucleoprotein A1/A3 [K12741]
HNRNPA1 (139312828): heterogeneous nuclear ribonucleoprotein A1/A3 [K12741]
DDX46 (139312470): ATP-dependent RNA helicase DDX46/PRP5 [K12811; EC 5.6.2.7]
DDX39B (139312106): ATP-dependent RNA helicase UAP56/SUB2 [K12812; EC 5.6.2.7]
DHX16 (139312139): pre-mRNA-splicing factor ATP-dependent RNA helicase DHX16 [K12813; EC 5.6.2.6]
DHX38 (139323710): pre-mRNA-splicing factor ATP-dependent RNA helicase DHX38/PRP16 [K12815; EC 5.6.2.6]
CDC40 (139308879): pre-mRNA-processing factor 17 [K12816]
PRPF18 (139319774): pre-mRNA-splicing factor 18 [K12817]
DHX15 (139320660): pre-mRNA-splicing factor ATP-dependent RNA helicase DHX15/PRP43 [K12820; EC 5.6.2.6]
PRPF40B (139312789): pre-mRNA-processing factor 40 [K12821]
PRPF40A (139315621): pre-mRNA-processing factor 40 [K12821]
RBM25 (139314138): RNA-binding protein 25 [K12822]
DDX5 (139312716): ATP-dependent RNA helicase DDX5/DBP2 [K12823; EC 5.6.2.7]
TCERG1 (139312504): transcription elongation regulator 1 [K12824]
SF3A2 (139308299): splicing factor 3A subunit 2 [K12826]
SF3A3 (139321470): splicing factor 3A subunit 3 [K12827]
SF3B1 (139309128): (RefSeq) LOW QUALITY PROTEIN: splicing factor 3B subunit 1 [K12828]
SF3B2 (139321633): splicing factor 3B subunit 2 [K12829]
SF3B3 (139323723): (RefSeq) splicing factor 3B subunit 3 [K12830]
SF3B4 (139322451): splicing factor 3B subunit 4 [K12831]
SF3B5 (139322825): splicing factor 3B subunit 5 [K12832]
SF3B6 (139325819): pre-mRNA branch site protein p14 [K12833]
PHF5A (139319894): PHD finger-like domain-containing protein 5A [K12834]
U2AF1 (139316649): splicing factor U2AF 35 kDa subunit [K12836]
U2AF2 (139317423): splicing factor U2AF 65 kDa subunit [K12837]
SMNDC1 (139318555): survival of motor neuron-related-splicing factor 30 [K12839]
RBM17 (139319170): splicing factor 45 [K12840]
CHERP (139316530): calcium homeostasis endoplasmic reticulum protein [K12841]
U2SURP (139317909): U2-associated protein SR140 [K12842]
PRPF3 (139322481): U4/U6 small nuclear ribonucleoprotein PRP3 [K12843]
PRPF31 (139317703): U4/U6 small nuclear ribonucleoprotein PRP31 [K12844]
SNU13 (139319818): U4/U6 small nuclear ribonucleoprotein SNU13 [K12845]
ZMAT2 (139314880): U4/U6.U5 tri-snRNP component SNU23 [K12848]
PRPF38A (139315231): pre-mRNA-splicing factor 38A [K12849]
PRPF38B (139315014): pre-mRNA-splicing factor 38B [K12850]
PRPF6 (139326520): pre-mRNA-processing factor 6 [K12855]
PRPF8 (139326531): pre-mRNA-processing factor 8 [K12856]
SNRNP40 (139320946): Prp8 binding protein [K12857]
DDX23 (139312781): ATP-dependent RNA helicase DDX23/PRP28 [K12858; EC 5.6.2.7]
TXNL4A (139314780): U5 snRNP protein, DIM1 family [K12859]
CDC5L (139309049): pre-mRNA-splicing factor CDC5/CEF1 [K12860]
BCAS2 (139314276): pre-mRNA-splicing factor SPF27 [K12861]
PLRG1 (139320380): pleiotropic regulator 1 [K12862]
CWC15 (139317069): protein CWC15 [K12863]
CTNNBL1 (139315505): beta-catenin-like protein 1 [K12864]
PQBP1 (139312896): polyglutamine-binding protein 1 [K12865]
XAB2 (139312545): pre-mRNA-splicing factor SYF1 [K12867]
CRNKL1 (139314861): (RefSeq) crooked neck-like protein 1 [K12869]
ISY1 (139309564): pre-mRNA-splicing factor ISY1 [K12870]
RBM22 (139309686): pre-mRNA-splicing factor RBM22/SLT11 [K12872]
BUD31 (139325295): bud site selection protein 31 [K12873]
AQR (139314560): intron-binding protein aquarius [K12874]
ACIN1 (139324700): apoptotic chromatin condensation inducer in the nucleus [K12875]
RBM8A (139321688): RNA-binding protein 8A [K12876]
MAGOH (139314029): protein mago nashi [K12877]
THOC1 (139315868): THO complex subunit 1 [K12878]
THOC2 (139322811): THO complex subunit 2 [K12879]
THOC3 (139309654): THO complex subunit 3 [K12880]
ALYREF (139312666): THO complex subunit 4 [K12881]
139313113: nuclear cap-binding protein subunit 1-like [K12882]
NCBP2 (139322659): nuclear cap-binding protein subunit 2 [K12883]
HNRNPC (139324653): heterogeneous nuclear ribonucleoprotein C1/C2 [K12884]
RBMX (139322906): heterogeneous nuclear ribonucleoprotein G [K12885]
HNRNPK (139313206): heterogeneous nuclear ribonucleoprotein K [K12886]
139317667: heterogeneous nuclear ribonucleoprotein M [K12887]
SRSF1 (139308481): serine/arginine-rich splicing factor 1 [K12890]
SRSF2 (139312600): serine/arginine-rich splicing factor 2/8 [K12891]
SRSF3 (139315307): serine/arginine-rich splicing factor 3 [K12892]
139313076: serine/arginine-rich splicing factor 4/5/6 [K12893]
SRSF5 (139313601): serine/arginine-rich splicing factor 4/5/6 [K12893]
SRSF6 (139315423): serine/arginine-rich splicing factor 4/5/6 [K12893]
SRSF4 (139320821): serine/arginine-rich splicing factor 4/5/6 [K12893]
SRSF7 (139308622): serine/arginine-rich splicing factor 7 [K12896]
TRA2A (139317403): transformer-2 protein [K12897]
TRA2B (139317906): transformer-2 protein [K12897]
EIF4A3 (139308619): ATP-dependent RNA helicase [K13025; EC 5.6.2.7]
SF1 (139322331): splicing factor 1 [K13095]
GPKOW (139310878): G patch domain and KOW motifs-containing protein [K13101]
BUD13 (139323060): pre-mRNA-splicing factor CWC26 [K13106]
RBMX2 (139322556): RNA-binding motif protein, X-linked 2 [K13107]
SNIP1 (139320919): smad nuclear-interacting protein 1 [K13108]
THOC5 (139321862): THO complex subunit 5 [K13174]
THOC7 (139312233): THO complex subunit 7 [K13176]
139316050: U5 spliceosomal RNA [K14279]
SRSF9 (139321915): serine/arginine-rich splicing factor 9 [K21123]
YJU2 (139308378): splicing factor YJU2 [K28527]

This pathway is Spliceosome - Pituophis catenifer annectens (San Diego gophersnake).
KEGG pathway pcae03040
Class: Genetic Information Processing > Transcription
